Iron-sulfur cluster biosynthesis in Photobacterium chitinilyticum

Class: Cofactor biosynthesis. Proteins placed by automatic annotation (unreviewed entries).

Member: cysteine desulfurase (EC 2.8.1.7). Genes: iscS (EDI28_20675, A0A3S3RF44)
  (sulfur carrier)-H + L-cysteine = (sulfur carrier)-SH + L-alanine [RHEA:43892]
